ADP-L-glycero-beta-D-manno-heptose biosynthesis in Helicobacter saguini

Class: Nucleotide-sugar biosynthesis. Proteins placed by automatic annotation (unreviewed entries).

Sub-pathway: ADP-L-glycero-beta-D-manno-heptose from D-glycero-beta-D-manno-heptose 7-phosphate
Step 1 of 4: D-glycero-beta-D-manno-heptose-7-phosphate kinase (EC 2.7.1.167); D-glycero-beta-D-manno-heptose 1-phosphate adenylyltransferase (EC 2.7.7.70). Genes: rfaE1 (LS64_004150, A0A4U8T5A0)
  D-glycero-beta-D-manno-heptose 7-phosphate + ATP = D-glycero-beta-D-manno-heptose 1,7-bisphosphate + ADP + H(+) [RHEA:27473]
  D-glycero-beta-D-manno-heptose 1-phosphate + ATP + H(+) = ADP-D-glycero-beta-D-manno-heptose + diphosphate [RHEA:27465]
